L-methionine biosynthesis via de novo pathway in Sphaerulina musiva SO2202

Class: Amino-acid biosynthesis. Proteins placed by automatic annotation (unreviewed entries).

Sub-pathway: L-homoserine from L-aspartate
Step 3 of 3: homoserine dehydrogenase (EC 1.1.1.3). Genes: SEPMUDRAFT_150375 (M3D1Q7)
  L-homoserine + NADP(+) = L-aspartate 4-semialdehyde + NADPH + H(+) [RHEA:15761]

Not placed at a step:
Other members. Genes: SEPMUDRAFT_152039 (M3AS61)
